Organism: Thermosulfuriphilus ammonigenes. Proteins placed by automatic annotation (unreviewed entries).

Sub-pathway: (R)-pantoate from 3-methyl-2-oxobutanoate
Step 1 of 2: 3-methyl-2-oxobutanoate hydroxymethyltransferase (EC 2.1.2.11). Genes: panB (G4V39_00400, A0A6G7PTP5)
  (6R)-5,10-methylene-5,6,7,8-tetrahydrofolate + 3-methyl-2-oxobutanoate + H2O = 2-dehydropantoate + (6S)-5,6,7,8-tetrahydrofolate [RHEA:11824]

Sub-pathway: beta-alanine from L-aspartate
Step 1 of 1: aspartate 1-decarboxylase (EC 4.1.1.11). Genes: panD (G4V39_06270, A0A6G7PWJ7)
  L-aspartate + H(+) = beta-alanine + CO2 [RHEA:19497]

Sub-pathway: (R)-pantothenate from (R)-pantoate and beta-alanine
Step 1 of 1: pantoate--beta-alanine ligase (AMP-forming) (EC 6.3.2.1). Genes: panC (G4V39_06265, A0A6G7PZ60)
  (R)-pantoate + beta-alanine + ATP = (R)-pantothenate + AMP + diphosphate + H(+) [RHEA:10912]

Pathway: (R)-pantothenate biosynthesis (cofactor biosynthesis) in Thermosulfuriphilus ammonigenes.
